Methylglyoxal degradation in Haplochromis burtoni

Class: Secondary metabolite metabolism. Proteins placed by automatic annotation (unreviewed entries).

Sub-pathway: (R)-lactate from methylglyoxal
Step 1 of 2: lactoylglutathione lyase (EC 4.4.1.5). Genes: ENSHBUG00000019502.1 (A0A3Q3CA07)
  (R)-S-lactoylglutathione = methylglyoxal + glutathione [RHEA:19069]

Not placed at a step:
Other members. Genes: ENSHBUG00000001991.1 (A0A3Q2UTM3)
